AGORA2 Gemella haemolysans M341: Purine synthesis
Organism: Gemella haemolysans M341
11 reactions and 11 genes.
Reactions are grouped by the subsystem they have in other AGORA2 strains.

1. adenylsuccinate lyase (ADSL1r), EC 4.3.2.2
   N6-(1,2-Dicarboxyethyl)-AMP <-> AMP + Fumarate  (cytoplasm)
   Genes: WP_003145935.1 or HMPREF0428_RS00690 or HMPREF0428_RS00690 or WP_003145935.1
   Rhea 16856; KEGG R01083; MetaNetX MNXR95493

2. adenylosuccinate lyase (ADSL2r), EC 4.3.2.2
   (S)-2-[5-Amino-1-(5-phospho-D-ribosyl)imidazole-4-carboxamido]succinate <-> 5-Amino-1-(5-Phospho-D-ribosyl)imidazole-4-carboxamide + Fumarate  (cytoplasm)
   Genes: WP_003145935.1 or HMPREF0428_RS00690 or WP_003145935.1 or HMPREF0428_RS00690
   MetaNetX MNXR95494

3. Phosphoribosylaminoimidazolecarboxamide Formyltransferase (AICART), EC 2.1.2.3
   10-Formyltetrahydrofolate + 5-Amino-1-(5-Phospho-D-ribosyl)imidazole-4-carboxamide <-> 5-Formamido-1-(5-phospho-D-ribosyl)imidazole-4-carboxamide + 5,6,7,8-Tetrahydrofolate  (cytoplasm)
   Genes: 562981.3.128_12.peg
   Rhea 22195; KEGG R04560; MetaNetX MNXR95639

4. IMP Cyclohydrolase (IMPC), EC 2.1.2.3, 3.5.4.10
   H2O + IMP <-> 5-Formamido-1-(5-phospho-D-ribosyl)imidazole-4-carboxamide  (cytoplasm)
   Genes: 562981.3.128_12.peg
   Rhea 18448; KEGG R01127; MetaNetX MNXR100783

5. Glutamine Phosphoribosyldiphosphate Amidotransferase (GLUPRT), EC 2.4.2.14
   L-glutamine + H2O + 5-Phospho-alpha-D-ribose 1-diphosphate -> L-glutamate + Diphosphate + 5-Phospho-beta-D-ribosylamine  (cytoplasm)
   Genes: 562981.3.125.peg
   Rhea 14908; KEGG R01072; MetaNetX MNXR100287

6. phosphoribosylglycinamide synthetase (PRAGS), EC 6.3.4.13
   ATP + Glycine + 5-Phospho-beta-D-ribosylamine -> ADP + N1-(5-Phospho-D-ribosyl)glycinamide + H+ + phosphate  (cytoplasm)
   Genes: 562981.3.129.peg
   MetaNetX MNXR69784

7. phosphoribosylglycinamide formyltransferase, irreversible (GARFTi), EC 2.1.2.2
   10-Formyltetrahydrofolate + N1-(5-Phospho-D-ribosyl)glycinamide -> N2-Formyl-N1-(5-phospho-D-ribosyl)glycinamide + H+ + 5,6,7,8-Tetrahydrofolate  (cytoplasm)
   Genes: 562981.3.127_3.peg
   MetaNetX MNXR2551

8. Phosphoribosylformylglycinamidine Synthase (PRFGS), EC 6.3.5.3
   ATP + N2-Formyl-N1-(5-phospho-D-ribosyl)glycinamide + L-glutamine + H2O -> ADP + 2-(Formamido)-N1-(5-phospho-D-ribosyl)acetamidine + L-glutamate + H+ + phosphate  (cytoplasm)
   Genes: 562981.3.123_5_6.peg or 562981.3.123_5_6.peg
   MetaNetX MNXR103165

9. phosphoribosylaminoimidazole synthase (PRAIS), EC 6.3.3.1
   ATP + 2-(Formamido)-N1-(5-phospho-D-ribosyl)acetamidine -> ADP + 5-amino-1-(5-phospho-D-ribosyl)imidazole + 2 H+ + phosphate  (cytoplasm)
   Genes: 562981.3.126_8.peg
   MetaNetX MNXR103157

10. Phosphoribosylaminoimidazole carboxylase (AIRC4), EC 4.1.1.21
   5-amino-1-(5-phospho-D-ribosyl)imidazole + ATP + Bicarbonate -> 5-amino-1-(5-phospho-D-ribosyl)imidazole-4-carboxylate + ADP + H+ + phosphate  (cytoplasm)
   Genes: 562981.3.121_22.peg or 562981.3.122_9.peg
   MetaNetX MNXR79878

11. phosphoribosylaminoimidazolesuccinocarboxamide synthase (PRASCSi), EC 6.3.2.6
   5-amino-1-(5-phospho-D-ribosyl)imidazole-4-carboxylate + L-aspartate + ATP -> (S)-2-[5-Amino-1-(5-phospho-D-ribosyl)imidazole-4-carboxamido]succinate + ADP + H+ + phosphate  (cytoplasm)
   Genes: 562981.3.124_10.peg
   MetaNetX MNXR103158

Genes: WP_003145935.1, HMPREF0428_RS00690, 562981.3.128_12.peg, 562981.3.121_22.peg, 562981.3.122_9.peg, 562981.3.127_3.peg, 562981.3.125.peg, 562981.3.129.peg, 562981.3.126_8.peg, 562981.3.124_10.peg, 562981.3.123_5_6.peg